One subsystem of Path2Models BMID000000140887, a genome-scale metabolic model of Monosiga brevicollis MX1: 10 reactions and 10 genes.
The model assigns no subsystems; reactions are grouped by the KEGG pathway of their KEGG reaction, so a group may be only a fragment of its pathway. Arrows are two-way because the pipeline did not curate directions.

reaction | equation | compartment | EC | gene rule | PMID
N-acetyl-D-glucosamine-6-sulfate 6-sulfohydrolase | H2O + MNXM7904 ⇌ sulfate + MNXM9280 | intracellular | 3.1.6.14 | MONBRDRAFT_29207 or MONBRDRAFT_849 | -
R07809_c | H2O + MNXM9280 ⇌ N-acetyl-D-galactosamine + MNXM9325 | intracellular | 3.2.1.52 | MONBRDRAFT_15452 or MONBRDRAFT_18960 or MONBRDRAFT_25125 | -
R07810_c | H2O + MNXM7904 ⇌ N-acetyl-D-galactosamine + MNXM9325 | intracellular | 3.2.1.52 | MONBRDRAFT_15452 or MONBRDRAFT_18960 or MONBRDRAFT_25125 | -
L-iduronate-2-sulfate 2-sulfohydrolase | H2O + MNXM9303 ⇌ sulfate + MNXM9320 | intracellular | 3.1.6.13 | MONBRDRAFT_22994 | -
MNXR60522_i | H2O + MNXM9320 ⇌ α-L-iduronate + MNXM7898 | intracellular | 3.2.1.76 | MONBRDRAFT_23268 | -
MNXR60521_i | H2O + MNXM9323 ⇌ α-L-iduronate + MNXM9281 | intracellular | 3.2.1.76 | MONBRDRAFT_23268 | -
L-iduronate-2-sulfate 2-sulfohydrolase | H2O + MNXM9267 ⇌ sulfate + MNXM9323 | intracellular | 3.1.6.13 | MONBRDRAFT_22994 | -
N-acetyl-D-glucosamine-6-sulfate 6-sulfohydrolase | H2O + MNXM9322 ⇌ MNXM13374 + sulfate | intracellular | 3.1.6.14 | MONBRDRAFT_29207 or MONBRDRAFT_849 | -
acetyl_CoA_heparan_alpha_D_glucosaminide_N_acetyltransferase | CoA + MNXM9324 ⇌ acetyl-CoA(4-) + MNXM9287 | intracellular | 2.3.1.78 | MONBRDRAFT_30330 | -
MNXR36465_i | H2O + Heparan sulfate ⇌ MNXM9267 + Heparan sulfate | intracellular | 3.2.1.-, 3.2.1.166 | MONBRDRAFT_22110 or MONBRDRAFT_26729 | -

Genes: MONBRDRAFT_22110, MONBRDRAFT_26729, MONBRDRAFT_29207, MONBRDRAFT_849, MONBRDRAFT_22994, MONBRDRAFT_23268, MONBRDRAFT_30330, MONBRDRAFT_15452, MONBRDRAFT_18960, MONBRDRAFT_25125

Subsystem: Glycosaminoglycan degradation